# Carbohydrate metabolism > sorbitol metabolism

Organism: Spirodela polyrhiza
Source: MapMan bin assignment (PLAZA 5.0)

Carbohydrate metabolism > sorbitol metabolism > aldose 6-phosphate reductase (1):
- Spipo1G0060000

Carbohydrate metabolism > sorbitol metabolism > sorbitol dehydrogenase (1):
- Spipo1G0095700

Identifier: 3.5
Parent bin: Carbohydrate metabolism
Child terms with annotated genes: Carbohydrate metabolism > sorbitol metabolism > aldose 6-phosphate reductase (1); Carbohydrate metabolism > sorbitol metabolism > sorbitol dehydrogenase (1)
